One subsystem of phaeogem Chordaria linearis, a genome-scale metabolic model of Chordaria linearis: 5 reactions and 3 genes.

1. poylamine oxidase
   spermine + dioxygen + H2O => spermidine + 3-aminopropanal + hydrogen peroxide  (cytosol)
   Genes: (C_linearis_contig30_8067_1) or (C_linearis_contig74_15008_1)

2. Spermidine acetyltransferase
   acetyl-CoA + spermidine => N1-acetylspermidine + H+ + CoA  (cytosol)
   Genes: C_linearis_contig77_15309_1

3. N1-acetylspermidine:oxygen oxidoreductase (3-acetamidopropanal-forming)
   N1-acetylspermidine + dioxygen + H2O => putrescine + 3-acetamidopropanal + hydrogen peroxide  (cytosol)
   Genes: (C_linearis_contig74_15008_1) or (C_linearis_contig30_8067_1)

4. diamine transaminase
   acetyl-CoA + spermine => H+ + N1-acetylspermine + CoA  (cytosol)
   Genes: C_linearis_contig77_15309_1

5. N1-Acetylspermidine:oxygen oxidoreductase (deaminating)
   N1-acetylspermine + dioxygen + H2O => spermidine + 3-acetamidopropanal + hydrogen peroxide  (cytosol)
   Genes: (C_linearis_contig74_15008_1) or (C_linearis_contig30_8067_1)

Subsystem: spermine and spermidine degradation I